A KEGG organism pathway
Organism: Rhodophyticola sp. CCM32 (Prokaryotes > Bacteria > Alphaproteobacteria > Rhodophyticola)
The steps and any description are KEGG's general ones. This genome's genes are matched to them by orthology.

[Reaction sequence 1]
(1) L-Glutamate => gamma-L-Glutamyl-L-cysteine. ATP + L-Glutamate + L-Cysteine <=> ADP + Orthophosphate + gamma-L-Glutamyl-L-cysteine (R00894, EC 6.3.2.2). Catalysed by glutamate---cysteine ligase: E2K80_14020.
(2) gamma-L-Glutamyl-L-cysteine => Glutathione. ATP + gamma-L-Glutamyl-L-cysteine + Glycine <=> ADP + Orthophosphate + Glutathione (R00497, EC 6.3.2.3). Catalysed by glutathione synthase: gshB (E2K80_01870).

[Further reactions]
* 5-Oxoproline => L-Glutamate. ATP + 5-Oxoproline + 2 H2O <=> ADP + Orthophosphate + L-Glutamate (R00251, EC 3.5.2.9). Catalysed by 5-oxoprolinase (ATP-hydrolysing) subunit A: pxpA (E2K80_09050), E2K80_12005; 5-oxoprolinase (ATP-hydrolysing) subunit B: E2K80_09060; 5-oxoprolinase (ATP-hydrolysing) subunit C: E2K80_09055, E2K80_11905.
* NADPH + Glutathione disulfide => NADP+ + Glutathione. 2 Glutathione + NADP+ <=> Glutathione disulfide + NADPH + H+ (R00115, EC 1.8.1.7). Catalysed by glutathione reductase (NADPH): E2K80_13565.
* Glutathione => Cys-Gly + L-Glutamate. Glutathione + H2O <=> Cys-Gly + L-Glutamate (R00494, EC 3.4.19.13). Catalysed by gamma-glutamyltranspeptidase / glutathione hydrolase: E2K80_14895.
* Cys-Gly => Glycine + L-Cysteine. Cys-Gly + H2O <=> L-Cysteine + Glycine (R00899, EC 3.4.11.1, 3.4.11.2). Catalysed by leucyl aminopeptidase: E2K80_03870; aminopeptidase N: pepN (E2K80_02945).
* Glutathione + L-Amino acid => (5-L-Glutamyl)-L-amino acid + Cys-Gly. Glutathione + L-Amino acid <=> Cys-Gly + (5-L-Glutamyl)-L-amino acid (R01262, EC 2.3.2.2). Catalysed by gamma-glutamyltranspeptidase / glutathione hydrolase: E2K80_14895.
* RX + Glutathione => R-S-Glutathione. RX + Glutathione <=> Halide + R-S-Glutathione (R03522, EC 2.5.1.18). Catalysed by glutathione S-transferase: E2K80_01185, E2K80_01880, E2K80_12875, E2K80_14500, E2K80_14785, E2K80_15530.
* R-S-Glutathione => R-S-Cysteinylglycine + L-Glutamate. R-S-Glutathione + H2O <=> R-S-Cysteinylglycine + L-Glutamate (R03916, EC 2.3.2.2). Catalysed by gamma-glutamyltranspeptidase / glutathione hydrolase: E2K80_14895.
* R-S-Cysteinylglycine => S-Substituted L-cysteine + Glycine. R-S-Cysteinylglycine + H2O <=> S-Substituted L-cysteine + Glycine (R04951, EC 3.4.11.1, 3.4.11.2). Catalysed by leucyl aminopeptidase: E2K80_03870; aminopeptidase N: pepN.
* Glutathione <=> Cys-Gly + 5-Oxoproline (R11861, EC 4.3.2.7). Catalysed by glutathione-specific gamma-glutamylcyclotransferase: E2K80_10000.
* Glutathione => Glutathione disulfide. 2 Glutathione + ROOH <=> Glutathione disulfide + H2O + ROH (R12578, EC 1.11.1.27). Catalysed by glutaredoxin/glutathione-dependent peroxiredoxin: E2K80_16570.
* NADP+ => NADPH. Isocitrate + NADP+ <=> 2-Oxoglutarate + CO2 + NADPH + H+ (R00267, EC 1.1.1.42). Catalysed by isocitrate dehydrogenase: E2K80_06330.
* NADP+ => NADPH. 6-Phospho-D-gluconate + NADP+ <=> D-Ribulose 5-phosphate + CO2 + NADPH + H+ (R01528, EC 1.1.1.44). Catalysed by 6-phosphogluconate dehydrogenase: gndA (E2K80_17565).
* NADP+ => NADPH. beta-D-Glucose 6-phosphate + NADP+ <=> D-Glucono-1,5-lactone 6-phosphate + NADPH + H+ (R02736, EC 1.1.1.363, 1.1.1.49). Catalysed by glucose-6-phosphate 1-dehydrogenase: zwf (E2K80_07625).

The pathway described above: Glutathione metabolism - Rhodophyticola sp. CCM32
KEGG pathway boo00480
Class: Metabolism > Metabolism of other amino acids

[Modules complete in this genome]
* Glutathione biosynthesis, glutamate => glutathione (M00118)
